# Fatty acid degradation - Deefgea tanakiae
KEGG pathway dtk00071
Organism: Deefgea tanakiae (Prokaryotes > Bacteria > Betaproteobacteria > Deefgea)
The steps and any description are KEGG's general ones. This genome's genes are matched to them by orthology.
Class: Metabolism > Lipid metabolism

## beta-Oxidation (module M00087, partly present)
1. Palmitoyl-CoA => trans-Hexadec-2-enoyl-CoA. Palmitoyl-CoA + FAD <=> trans-Hexadec-2-enoyl-CoA + FADH2 (R01279, EC 1.3.99.-). Catalysed by acyl-CoA dehydrogenase: K4H28_05475.
2. trans-Hexadec-2-enoyl-CoA <=> (S)-3-Hydroxyhexadecanoyl-CoA. Reaction R04738. No gene is listed for this step.
3. (S)-3-Hydroxyhexadecanoyl-CoA <=> 3-Oxopalmitoyl-CoA. (S)-3-Hydroxyhexadecanoyl-CoA + NAD+ <=> 3-Oxopalmitoyl-CoA + NADH + H+ (R04737, EC 1.1.1.35). Catalysed by 3-hydroxyacyl-CoA dehydrogenase: K4H28_05485.
4. 3-Oxopalmitoyl-CoA <=> Tetradecanoyl-CoA + Acetyl-CoA. Tetradecanoyl-CoA + Acetyl-CoA <=> CoA + 3-Oxopalmitoyl-CoA (R03991, EC 2.3.1.16). Catalysed by acetyl-CoA acyltransferase: K4H28_05490.
5. Tetradecanoyl-CoA => trans-Tetradec-2-enoyl-CoA. Tetradecanoyl-CoA + FAD <=> trans-Tetradec-2-enoyl-CoA + FADH2 (R03990, EC 1.3.99.-). Catalysed by acyl-CoA dehydrogenase: K4H28_05475.
6. trans-Tetradec-2-enoyl-CoA <=> (S)-3-Hydroxytetradecanoyl-CoA. Reaction R04740. No gene is listed for this step.
7. (S)-3-Hydroxytetradecanoyl-CoA <=> 3-Oxotetradecanoyl-CoA. (S)-3-Hydroxytetradecanoyl-CoA + NAD+ <=> 3-Oxotetradecanoyl-CoA + NADH (R04739, EC 1.1.1.35). Catalysed by 3-hydroxyacyl-CoA dehydrogenase: K4H28_05485.
8. 3-Oxotetradecanoyl-CoA <=> Lauroyl-CoA + Acetyl-CoA. Lauroyl-CoA + Acetyl-CoA <=> CoA + 3-Oxotetradecanoyl-CoA (R03858, EC 2.3.1.16). Catalysed by acetyl-CoA acyltransferase: K4H28_05490.
9. Lauroyl-CoA => 2-trans-Dodecenoyl-CoA. Lauroyl-CoA + FAD <=> 2-trans-Dodecenoyl-CoA + FADH2 (R03857, EC 1.3.99.-). Catalysed by acyl-CoA dehydrogenase: K4H28_05475.
10. 2-trans-Dodecenoyl-CoA <=> (S)-3-Hydroxydodecanoyl-CoA. Reaction R04170. No gene is listed for this step.
11. (S)-3-Hydroxydodecanoyl-CoA <=> 3-Oxododecanoyl-CoA. (S)-3-Hydroxydodecanoyl-CoA + NAD+ <=> 3-Oxododecanoyl-CoA + NADH + H+ (R04741, EC 1.1.1.35). Catalysed by 3-hydroxyacyl-CoA dehydrogenase: K4H28_05485.
12. 3-Oxododecanoyl-CoA <=> Decanoyl-CoA + Acetyl-CoA. Decanoyl-CoA + Acetyl-CoA <=> CoA + 3-Oxododecanoyl-CoA (R04742, EC 2.3.1.16). Catalysed by acetyl-CoA acyltransferase: K4H28_05490.
13. Decanoyl-CoA => trans-Dec-2-enoyl-CoA. Decanoyl-CoA + FAD <=> trans-Dec-2-enoyl-CoA + FADH2 (R04754, EC 1.3.99.-). Catalysed by acyl-CoA dehydrogenase: K4H28_05475.
14. trans-Dec-2-enoyl-CoA <=> (S)-Hydroxydecanoyl-CoA. Reaction R04744. No gene is listed for this step.
15. (S)-Hydroxydecanoyl-CoA <=> 3-Oxodecanoyl-CoA. (S)-Hydroxydecanoyl-CoA + NAD+ <=> 3-Oxodecanoyl-CoA + NADH + H+ (R04743, EC 1.1.1.35). Catalysed by 3-hydroxyacyl-CoA dehydrogenase: K4H28_05485.
16. 3-Oxodecanoyl-CoA <=> Octanoyl-CoA + Acetyl-CoA. Octanoyl-CoA + Acetyl-CoA <=> CoA + 3-Oxodecanoyl-CoA (R03778, EC 2.3.1.16). Catalysed by acetyl-CoA acyltransferase: K4H28_05490.
17. Octanoyl-CoA => trans-Oct-2-enoyl-CoA. Octanoyl-CoA + FAD <=> trans-Oct-2-enoyl-CoA + FADH2 (R03777, EC 1.3.99.-). Catalysed by acyl-CoA dehydrogenase: K4H28_05475.
18. trans-Oct-2-enoyl-CoA <=> (S)-3-Hydroxyoctanoyl-CoA. Reaction R04746. No gene is listed for this step.
19. (S)-3-Hydroxyoctanoyl-CoA <=> 3-Oxooctanoyl-CoA. (S)-3-Hydroxyoctanoyl-CoA + NAD+ <=> 3-Oxooctanoyl-CoA + NADH + H+ (R04745, EC 1.1.1.35). Catalysed by 3-hydroxyacyl-CoA dehydrogenase: K4H28_05485.
20. 3-Oxooctanoyl-CoA <=> Hexanoyl-CoA + Acetyl-CoA. Hexanoyl-CoA + Acetyl-CoA <=> CoA + 3-Oxooctanoyl-CoA (R04747, EC 2.3.1.16). Catalysed by acetyl-CoA acyltransferase: K4H28_05490.
21. Hexanoyl-CoA => trans-Hex-2-enoyl-CoA. Hexanoyl-CoA + FAD <=> trans-Hex-2-enoyl-CoA + FADH2 (R04751, EC 1.3.99.-). Catalysed by acyl-CoA dehydrogenase: K4H28_05475.
22. trans-Hex-2-enoyl-CoA <=> (S)-Hydroxyhexanoyl-CoA. Reaction R04749. No gene is listed for this step.
23. (S)-Hydroxyhexanoyl-CoA <=> 3-Oxohexanoyl-CoA. (S)-Hydroxyhexanoyl-CoA + NAD+ <=> 3-Oxohexanoyl-CoA + NADH + H+ (R04748, EC 1.1.1.35). Catalysed by 3-hydroxyacyl-CoA dehydrogenase: K4H28_05485.
24. 3-Oxohexanoyl-CoA <=> Butanoyl-CoA + Acetyl-CoA. Acetyl-CoA + Butanoyl-CoA <=> CoA + 3-Oxohexanoyl-CoA (R01177, EC 2.3.1.16, 2.3.1.9). Catalysed by acetyl-CoA C-acetyltransferase: K4H28_07465; acetyl-CoA acyltransferase: K4H28_05490.
25. Butanoyl-CoA => Crotonoyl-CoA. Butanoyl-CoA + FAD <=> FADH2 + Crotonoyl-CoA (R01175, EC 1.3.99.-). Catalysed by acyl-CoA dehydrogenase: K4H28_05475.
26. Crotonoyl-CoA <=> (S)-3-Hydroxybutanoyl-CoA. Reaction R03026. No gene is listed for this step.
27. (S)-3-Hydroxybutanoyl-CoA <=> Acetoacetyl-CoA. (S)-3-Hydroxybutanoyl-CoA + NAD+ <=> Acetoacetyl-CoA + NADH + H+ (R01975, EC 1.1.1.35). Catalysed by 3-hydroxyacyl-CoA dehydrogenase: K4H28_05485.
28. Acetoacetyl-CoA <=> Acetyl-CoA. 2 Acetyl-CoA <=> CoA + Acetoacetyl-CoA (R00238, EC 2.3.1.16, 2.3.1.9). Catalysed by acetyl-CoA C-acetyltransferase: K4H28_07465; acetyl-CoA acyltransferase: K4H28_05490.

## Further reactions
  Hexadecanoic acid <=> Palmitoyl-CoA. ATP + Hexadecanoic acid + CoA <=> AMP + Palmitoyl-CoA + Diphosphate (R01280, EC 6.2.1.3). Catalysed by long-chain-fatty-acid---CoA ligase: K4H28_04990.
  Primary alcohol <=> Aldehyde. Primary alcohol + NAD+ <=> Aldehyde + NADH + H+ (R00623, EC 1.1.1.1). Catalysed by acetaldehyde dehydrogenase / alcohol dehydrogenase: adhE (K4H28_06510); alcohol dehydrogenase: yiaY (K4H28_03105).
  Oxidized rubredoxin => Reduced rubredoxin. 2 Reduced rubredoxin + NAD+ + H+ <=> 2 Oxidized rubredoxin + NADH (R02000, EC 1.18.1.1). Catalysed by rubredoxin---NAD+ reductase: K4H28_08660.

## Modules complete in this genome
  beta-Oxidation, acyl-CoA synthesis (M00086)
